CTP biosynthesis via de novo pathway in Agrobacterium bohemicum

Class: Pyrimidine metabolism. Proteins placed by automatic annotation (unreviewed entries).

Sub-pathway: UDP from UMP (UMPK route)
Step 1 of 1: UMP kinase (EC 2.7.4.22). Genes: pyrH (ATO67_01255, A0A135P657)
  UMP + ATP = UDP + ADP [RHEA:24400]

Sub-pathway: CTP from UDP
Step 2 of 2: CTP synthase (glutamine hydrolyzing) (EC 6.3.4.2). Genes: pyrG (ATO67_01410, A0A135P5T4)
  UTP + L-glutamine + ATP + H2O = CTP + L-glutamate + ADP + phosphate + 2 H(+) [RHEA:26426]
  L-glutamine + H2O = L-glutamate + NH4(+) [RHEA:15889]
  UTP + NH4(+) + ATP = CTP + ADP + phosphate + 2 H(+) [RHEA:16597]
